Organism: Intestinimonas butyriciproducens AF211, genome GCF_001454945.1 (Clostridia); 1 of 1 orthologous groups of one pathway present.

- Eda, 2-keto-3-deoxy-6-phosphogluconate aldolase (COG0800; EC 4.1.2.14): IB211_RS01475 (WP_033118468.1, 320 aa), IB211_RS03585 (WP_058117156.1, 215 aa)
  2-dehydro-3-deoxy-6-phospho-D-gluconate = D-glyceraldehyde 3-phosphate + pyruvate

Pathway or system: Entner-Doudoroff pathway.
